2-deoxy-D-ribose 1-phosphate degradation in Mycolicibacterium hodleri

Class: Carbohydrate degradation. Proteins placed by automatic annotation (unreviewed entries).

Sub-pathway: D-glyceraldehyde 3-phosphate and acetaldehyde from 2-deoxy-alpha-D-ribose 1-phosphate
Step 2 of 2: deoxyribose-phosphate aldolase (EC 4.1.2.4). Genes: deoC (EAH80_23875, A0A502E4W6), deoC (D8S82_04460, A0A544W6N2)
  2-deoxy-D-ribose 5-phosphate = D-glyceraldehyde 3-phosphate + acetaldehyde [RHEA:12821]
